# Fluid shear stress and atherosclerosis - Colobus angolensis palliatus (Angola colobus)
KEGG pathway cang05418
Organism: Colobus angolensis palliatus (Angola colobus) (Eukaryotes > Animals > Mammals > Primates)
Genes are placed on KEGG's reference pathway by orthology. The organism may not use every step.
Class: Human Diseases > Cardiovascular disease

Shear stress represents the frictional force that the flow of blood exerts at the endothelial surface of the vessel wall and plays a central role in vascular biology and contributes to the progress of atherosclerosis. Sustained laminar flow with high shear stress upregulates expressions of endothelial cell (EC) genes and proteins that are protective against atherosclerosis. The key shear stress-induced transcription factors that govern the expression of these genes are Kruppel-like factor 2 (KLF2) and nuclear factor erythroid 2-like 2 (Nrf2). On the other hand, disturbed flow with associated reciprocating, low shear stress generally upregulates the EC genes and proteins that promote oxidative and inflammatory states in the artery wall, resulting in atherogenesis. Important transcriptional events that reflect this condition of ECs in disturbed flow include the activation of activator protein 1 (AP-1) and nuclear factor kappaB (NF-kappaB).

## Interactions and regulation (reference wiring, genes placed by orthology)
Tetrahydrobiopterin is linked to NOS3 (relation type not given).
NOS3 activates Nitric oxide.
Heparan sulfate/Chondroitin sulfate/Hyaluronate binds GPC1 group (GPC1, SDC1, SDC2, SDC4).
GPC1 group indirectly activates the complex of NOS3 + CAV1/CAV3 + CALML6 group (CALML6, CALM2, CALML4, CALM1, CALML3, CALML5, CALM3, 105508278 [CALM]) + HSP90AA1 group (HSP90AA1, HSP90AB1, HSP90B1, 105515285 [HSP90A], 105510280 [HSP90B]).
Calcium cation indirectly activates NOS3.
KEAP1 dissociates from NFE2L2.
NFE2L2 induces expression of 105504800 [HMOX1]/105523325 [HMOX1], MGST3 group (MGST3, GSTM3, GSTM4, MGST1, MGST2, GSTO1, GSTA4, GSTA3, GSTT2B, GSTP1, 105513719 [GST], 105516058 [GST], 105516060 [GST], 105519994 [GST], 105524315 [GST], 105524819 [GST], 105524820 [GST], 105525270 [GST], 105525271 [GST], 105525274 [GST], 105525815 [GST]), SQSTM1, TXN/TXN2/105503376 [TXN], NOS3, NPPC, ASS1, THBD and PLAT.
PECAM1 indirectly activates PIK3CD group (PIK3CD, PIK3CB, PIK3CA, PIK3R2, PIK3R3, PIK3R1).
PIK3CD group indirectly activates AKT1/AKT2/AKT3 and ITGA2B/ITGAV/ITGB3.
AKT1/AKT2/AKT3 activates NOS3 by phosphorylation.
ITGA2B/ITGAV/ITGB3 activates SRC.
SRC activates PTK2 by phosphorylation.
PTK2 indirectly activates AKT1/AKT2/AKT3.
PTK2 activates ARHGEF2.
ARHGEF2 activates RHOC/RHOA.
RHOC/RHOA activates ACTB/ACTG1/105527739 [ACTB_G1].
The complex of CDH5 + KDR + CTNNB1 indirectly activates PRKAA2/PRKAA1 and PIK3CD group.
MAP2K5 activates MAPK7 by phosphorylation.
MAPK7 activates NFE2L2 by phosphorylation.
NFE2L2 indirectly activates DUSP1.
DUSP1 inhibits MAPK8/MAPK10/MAPK9 and MAPK11 group (MAPK11, MAPK12, MAPK14, MAPK13) by phosphorylation.
MAPK11 group activates FOS/JUN by phosphorylation.
FOS/JUN induces expression of MMP9, CTSL, CCL2, VCAM1, ICAM1, SELE, TNF, IL1A/IL1B, IFNG, PDGFA/PDGFB, EDN1 and VEGFA.
MAPK8/MAPK10/MAPK9 activates FOS/JUN by phosphorylation.
The complex of CDH5 + PECAM1 + KDR indirectly activates ITGAV/ITGB3.
ITGAV/ITGB3 indirectly activates NFKB1/RELA.
NFKB1/RELA induces expression of MMP9, CTSL, CCL2, VCAM1, ICAM1, SELE, TNF, IL1A/IL1B, IFNG, PDGFA/PDGFB, EDN1 and VEGFA.
TNFRSF1A indirectly activates MAP3K7 and MAP3K5.
MAP3K7 activates IKBKG/CHUK/IKBKB by phosphorylation.
IKBKG/CHUK/IKBKB indirectly activates NFKB1/RELA.
MAP3K5 activates MAP2K4/MAP2K7 and MAP2K4/MAP2K6 by phosphorylation.
MAP2K4/MAP2K6 activates MAPK11 group by phosphorylation.
MAP2K4/MAP2K7 activates MAPK8/MAPK10/MAPK9 by phosphorylation.
IL1R1/IL1R2 indirectly activates MAP3K7 and MAP3K5.
TP53 binds SUMO1 group (SUMO1, 105501570 [SUMO], 105502172 [SUMO], 105525789 [SUMO]).
BMP4 activates BMPR2 group (BMPR2, ACVR2A, ACVR2B, ACVR1, BMPR1A, BMPR1B).
BMPR2 group indirectly activates the complex of NOX1 + 105501882 [CYBA] + NCF1 + NCF2 + RAC1 group (RAC1, RAC2, RAC3, 105514391 [RAC1]).
The complex of NOX1 + 105501882 [CYBA] + NCF1 + NCF2 + RAC1 group indirectly activates Superoxide.
Peroxynitrite indirectly activates PRKCZ.
PRKCZ inhibits MAPK7 by phosphorylation.
PRKCZ binds PIAS4.
The complex of PIAS4 + PRKCZ activates the complex of TP53 + SUMO1 group.
TP53 indirectly inhibits BCL2.

## Genes
105504800: heme oxygenase 1-like [K00510; EC 1.14.14.18]
105523325: LOW QUALITY PROTEIN: heme oxygenase 1-like [K00510; EC 1.14.14.18]
MGST3 (105505517): microsomal glutathione S-transferase 3 isoform X1 [K00799; EC 2.5.1.18]
105513719: microsomal glutathione S-transferase 2-like [K00799; EC 2.5.1.18]
GSTM3 (105516056): glutathione S-transferase Mu 3 isoform X1 [K00799; EC 2.5.1.18]
105516058: glutathione S-transferase Mu 5 isoform X1 [K00799; EC 2.5.1.18]
105516060: glutathione S-transferase Mu 2 isoform X1 [K00799; EC 2.5.1.18]
GSTM4 (105516061): glutathione S-transferase Mu 4 isoform X1 [K00799; EC 2.5.1.18]
105519994: glutathione S-transferase Mu 3-like isoform X1 [K00799; EC 2.5.1.18]
MGST1 (105520671): microsomal glutathione S-transferase 1 [K00799; EC 2.5.1.18]
MGST2 (105521576): microsomal glutathione S-transferase 2 [K00799; EC 2.5.1.18]
GSTO1 (105522749): glutathione S-transferase omega-1 isoform X1 [K00799; EC 2.5.1.18]
105524315: glutathione S-transferase Mu 5 [K00799; EC 2.5.1.18]
GSTA4 (105524818): glutathione S-transferase A4 isoform X1 [K00799; EC 2.5.1.18]
105524819: glutathione S-transferase A1-like [K00799; EC 2.5.1.18]
105524820: glutathione S-transferase A1 isoform X1 [K00799; EC 2.5.1.18]
GSTA3 (105524822): glutathione S-transferase A3 [K00799; EC 2.5.1.18]
105525270: glutathione S-transferase theta-1 isoform X1 [K00799; EC 2.5.1.18]
105525271: glutathione S-transferase theta-4-like [K00799; EC 2.5.1.18]
GSTT2B (105525272): glutathione S-transferase theta-2B isoform X1 [K00799; EC 2.5.1.18]
105525274: glutathione S-transferase theta-4 [K00799; EC 2.5.1.18]
105525815: glutathione S-transferase Mu 1-like [K00799; EC 2.5.1.18]
PIK3CD (105507333): phosphatidylinositol 4,5-bisphosphate 3-kinase catalytic subunit delta isoform [K00922; EC 2.7.1.153]
PIK3CB (105523405): phosphatidylinositol 4,5-bisphosphate 3-kinase catalytic subunit beta isoform [K00922; EC 2.7.1.153]
PIK3CA (105523708): phosphatidylinositol 4,5-bisphosphate 3-kinase catalytic subunit alpha isoform [K00922; EC 2.7.1.153]
PLAT (105525126): tissue-type plasminogen activator isoform X1 [K01343; EC 3.4.21.68]
CTSL (105514486): cathepsin L1 isoform X1 [K01365; EC 3.4.22.15]
MMP9 (105502407): matrix metalloproteinase-9 [K01403; EC 3.4.24.35]
ASS1 (105504017): argininosuccinate synthase [K01940; EC 6.3.4.5]
CTNNB1 (105518088): catenin beta-1 isoform X1 [K02105]
BCL2 (105520028): apoptosis regulator Bcl-2 [K02161]
CALML6 (105503892): calmodulin-like protein 6 isoform X1 [K02183]
CALM2 (105507398): calmodulin isoform X1 [K02183]
105508278: calmodulin-alpha-like [K02183]
CALML4 (105510515): LOW QUALITY PROTEIN: calmodulin-like protein 4 [K02183]
CALM1 (105517053): calmodulin isoform X1 [K02183]
CALML3 (105522538): calmodulin-like protein 3 [K02183]
CALML5 (105522539): calmodulin-like protein 5 [K02183]
CALM3 (105526853): calmodulin isoform X1 [K02183]
NFKB1 (105512675): nuclear factor NF-kappa-B p105 subunit [K02580]
PIK3R2 (105500411): phosphatidylinositol 3-kinase regulatory subunit beta [K02649]
PIK3R3 (105515019): phosphatidylinositol 3-kinase regulatory subunit gamma isoform X1 [K02649]
PIK3R1 (105524169): phosphatidylinositol 3-kinase regulatory subunit alpha isoform X1 [K02649]
TNF (105513728): tumor necrosis factor [K03156]
TNFRSF1A (105518659): tumor necrosis factor receptor superfamily member 1A [K03158]
105503376: thioredoxin [K03671]
TXN (105520719): thioredoxin [K03671]
TXN2 (105527824): thioredoxin [K03671]
THBD (105527122): thrombomodulin [K03907]
105515285: LOW QUALITY PROTEIN: heat shock protein HSP 90-alpha-like [K04079]
HSP90AA1 (105518443): heat shock protein HSP 90-alpha [K04079]
HSP90AB1 (105524884): heat shock protein HSP 90-beta isoform X1 [K04079]
PDGFA (105522469): platelet-derived growth factor subunit A [K04359]
FOS (105517139): proto-oncogene c-Fos isoform X1 [K04379]
IL1A (105519633): interleukin-1 alpha [K04383]
IL1R1 (105522167): interleukin-1 receptor type 1 [K04386]
IL1R2 (105522166): interleukin-1 receptor type 2 [K04387]
RAC1 (105506322): ras-related C3 botulinum toxin substrate 1 [K04392]
105514391: ras-related C3 botulinum toxin substrate 1-like [K04392]
MAP3K5 (105526172): mitogen-activated protein kinase kinase kinase 5 [K04426; EC 2.7.11.25]
MAP3K7 (105511739): mitogen-activated protein kinase kinase kinase 7 isoform X1 [K04427; EC 2.7.11.25]
MAP2K4 (105505414): dual specificity mitogen-activated protein kinase kinase 4 isoform X1 [K04430; EC 2.7.12.2]
MAP2K7 (105512966): dual specificity mitogen-activated protein kinase kinase 7 [K04431; EC 2.7.12.2]
MAP2K6 (105505905): dual specificity mitogen-activated protein kinase kinase 6 [K04433; EC 2.7.12.2]
MAPK8 (105517705): mitogen-activated protein kinase 8 [K04440; EC 2.7.11.24]
MAPK10 (105518701): mitogen-activated protein kinase 10 isoform X1 [K04440; EC 2.7.11.24]
MAPK9 (105519528): mitogen-activated protein kinase 9 isoform X1 [K04440; EC 2.7.11.24]
MAPK11 (105511987): mitogen-activated protein kinase 11 [K04441; EC 2.7.11.24]
MAPK12 (105512012): mitogen-activated protein kinase 12 [K04441; EC 2.7.11.24]
MAPK14 (105514175): mitogen-activated protein kinase 14 isoform X1 [K04441; EC 2.7.11.24]
MAPK13 (105514260): mitogen-activated protein kinase 13 [K04441; EC 2.7.11.24]
JUN (105511418): transcription factor AP-1 [K04448]
TP53 (105523626): cellular tumor antigen p53 isoform X1 [K04451]
MEF2C (105513391): myocyte-specific enhancer factor 2C isoform X1 [K04454]
AKT1 (105518411): RAC-alpha serine/threonine-protein kinase isoform X1 [K04456; EC 2.7.11.1]
AKT2 (105519178): RAC-beta serine/threonine-protein kinase [K04456; EC 2.7.11.1]
AKT3 (105521497): RAC-gamma serine/threonine-protein kinase isoform X1 [K04456; EC 2.7.11.1]
MAP2K5 (105510517): dual specificity mitogen-activated protein kinase kinase 5 isoform X1 [K04463; EC 2.7.12.2]
MAPK7 (105521000): mitogen-activated protein kinase 7 [K04464; EC 2.7.11.24]
CHUK (105507149): inhibitor of nuclear factor kappa-B kinase subunit alpha [K04467; EC 2.7.11.10]
RHOC (105505346): rho-related GTP-binding protein RhoC isoform X1 [K04513]
RHOA (105509706): transforming protein RhoA isoform X1 [K04513]
IL1B (105519632): interleukin-1 beta isoform X1 [K04519]
BMP4 (105525983): bone morphogenetic protein 4 [K04662]
ACVR2A (105512596): activin receptor type-2A isoform X1 [K04670; EC 2.7.11.30]
BMPR2 (105517394): bone morphogenetic protein receptor type-2 [K04671; EC 2.7.11.30]
BMPR1A (105517748): bone morphogenetic protein receptor type-1A [K04673; EC 2.7.11.30]
ACVR1 (105516845): activin receptor type-1 [K04675; EC 2.7.11.30]
IFNG (105502648): interferon gamma [K04687]
RELA (105512156): transcription factor p65 [K04735]
TRPV4 (105507623): transient receptor potential cation channel subfamily V member 4 [K04973]
KDR (105525909): vascular endothelial growth factor receptor 2 [K05098; EC 2.7.10.1]
VEGFA (105524898): vascular endothelial growth factor A isoform X1 [K05448]
NFE2L2 (105513175): nuclear factor erythroid 2-related factor 2 [K05638]
ACTB (105523205): actin beta/gamma 1 [K05692]
ACTG1 (105524675): actin beta/gamma 1 [K05692]
105527739: actin beta/gamma 1 [K05692]
SRC (105502517): proto-oncogene tyrosine-protein kinase Src [K05704; EC 2.7.10.2]
PTK2 (105509031): focal adhesion kinase 1 [K05725; EC 2.7.10.2]
SDC1 (105518472): syndecan-1 [K06257]
CAV1 (105508509): caveolin-1 isoform X1 [K06278]
PECAM1 (105515991): platelet endothelial cell adhesion molecule [K06471]
ITGA2B (105510369): integrin alpha-IIb [K06476]
ITGAV (105507806): integrin alpha-V isoform X1 [K06487]
ICAM1 (105520876): intercellular adhesion molecule 1 [K06490]
ITGB3 (105526547): integrin beta-3 [K06493]
SELE (105526317): E-selectin [K06494]
VCAM1 (105506900): vascular cell adhesion protein 1 isoform X1 [K06527]
CDH5 (105504637): cadherin-5 [K06533]
PRKAA2 (105511429): 5'-AMP-activated protein kinase catalytic subunit alpha-2 [K07198; EC 2.7.11.31]
PRKAA1 (105513523): 5'-AMP-activated protein kinase catalytic subunit alpha-1 isoform X1 [K07198; EC 2.7.11.31]
IKBKB (105525125): inhibitor of nuclear factor kappa-B kinase subunit beta isoform X1 [K07209; EC 2.7.11.10]
IKBKG (105527033): NF-kappa-B essential modulator [K07210]
RAC2 (105527808): ras-related C3 botulinum toxin substrate 2 [K07860]
RAC3 (105527815): ras-related C3 botulinum toxin substrate 3 isoform X1 [K07861]
NOX1 (105520704): NADPH oxidase 1 [K08008]
105501882: cytochrome b-245 light chain isoform X1 [K08009]
NCF2 (105506172): neutrophil cytosol factor 2 [K08010]
NCF1 (105525055): neutrophil cytosol factor 1 [K08011]
GPC1 (105502894): glypican 1 [K08107]
MEF2A (105522988): MADS-box transcription enhancer factor 2A [K09260]
HSP90B1 (105506873): endoplasmin [K09487]
105510280: LOW QUALITY PROTEIN: putative endoplasmin-like protein [K09487]
KEAP1 (105520867): kelch-like ECH-associated protein 1 [K10456]
105501570: small ubiquitin-related modifier 1 [K12160]
105502172: LOW QUALITY PROTEIN: small ubiquitin-related modifier 2-like [K12160]
SUMO1 (105517396): small ubiquitin-related modifier 1 [K12160]
105525789: small ubiquitin-related modifier 2-like [K12160]
NPPC (105518841): natriuretic peptide C [K12336]
ARHGEF2 (105502127): rho guanine nucleotide exchange factor 2 [K12791]
CAV3 (105525600): caveolin-3 [K12959]
NOS3 (105511327): nitric oxide synthase, endothelial isoform X1 [K13242; EC 1.14.13.39]
BMPR1B (105505142): bone morphogenetic protein receptor type-1B isoform X1 [K13578; EC 2.7.11.30]
ACVR2B (105519880): activin receptor type-2B [K13596; EC 2.7.11.30]
SQSTM1 (105521683): sequestosome-1 [K14381]
CCL2 (105508744): C-C motif chemokine 2 [K14624]
PIAS4 (105512831): E3 SUMO-protein ligase PIAS4 [K16065; EC 2.3.2.27]
SDC2 (105508190): syndecan-2 isoform X1 [K16336]
SDC4 (105502442): syndecan 4 [K16338]
EDN1 (105526645): endothelin-1 [K16366]
PDGFB (105527767): platelet-derived growth factor subunit B [K17386]
PRKCZ (105503943): protein kinase C zeta type [K18952; EC 2.7.11.13]
DUSP1 (105515851): dual specificity protein phosphatase 1 isoform X1 [K21278; EC 3.1.3.16, 3.1.3.48]
GSTP1 (105512082): glutathione S-transferase P isoform X1 [K23790; EC 2.5.1.18]
